L-phenylalanine biosynthesis in Marilutibacter spongiae

Class: Amino-acid biosynthesis. Proteins placed by automatic annotation (unreviewed entries).

Sub-pathway: phenylpyruvate from prephenate
Step 1 of 1: prephenate dehydratase (EC 4.2.1.51); chorismate mutase (EC 5.4.99.5). Genes: pheA (H4F98_02280, A0A7W3TJF3)
  prephenate + H(+) = 3-phenylpyruvate + CO2 + H2O [RHEA:21648]
  chorismate = prephenate [RHEA:13897]
